Organism: Achromobacter agilis. Proteins placed by automatic annotation (unreviewed entries).

Member: glycerol-3-phosphate dehydrogenase [NAD(P)(+)] (EC 1.1.1.94); glycerol-3-phosphate dehydrogenase (NAD(+)) (EC 1.1.1.8). Genes: gpsA2 (AGI3411_00099, A0A446C221)
  sn-glycerol 3-phosphate + NAD(+) = dihydroxyacetone phosphate + NADH + H(+) [RHEA:11092]
  sn-glycerol 3-phosphate + NADP(+) = dihydroxyacetone phosphate + NADPH + H(+) [RHEA:11096]

Pathway: glycerophospholipid metabolism (membrane lipid metabolism) in Achromobacter agilis.
